Pathway: Tyrosine metabolism - Pseudomonas agarici
KEGG pathway pagb00350
Organism: Pseudomonas agarici (Prokaryotes > Bacteria > other Gammaproteobacteria > Pseudomonas)
Projected from a reference pathway through KEGG orthologs, so not all of it need apply to this organism.
Only part of this genome's gene assignments is listed here.
Class: Metabolism > Amino acid metabolism

## Reactions
L-Tyrosine <=> 3-(4-Hydroxyphenyl)pyruvate. L-Tyrosine + 2-Oxoglutarate <=> 3-(4-Hydroxyphenyl)pyruvate + L-Glutamate (R00734, EC 2.6.1.1, 2.6.1.57, 2.6.1.9). Catalysed by aspartate aminotransferase: AWM79_15920; histidinol-phosphate aminotransferase: AWM79_03260; aromatic-amino-acid transaminase: AWM79_10300.
Succinate semialdehyde => Succinate. Succinate semialdehyde + NAD+ + H2O <=> Succinate + NADH + H+ (R00713, EC 1.2.1.16). Catalysed by succinate-semialdehyde dehydrogenase / glutarate-semialdehyde dehydrogenase: gabD (AWM79_15625).
Succinate semialdehyde => Succinate. Succinate semialdehyde + NADP+ + H2O <=> Succinate + NADPH + H+ (R00714, EC 1.2.1.16, 1.2.1.79). Catalysed by succinate-semialdehyde dehydrogenase / glutarate-semialdehyde dehydrogenase: gabD.
